Urea degradation in Bifidobacterium moraviense

Class: Nitrogen metabolism. Proteins placed by automatic annotation (unreviewed entries).

Sub-pathway: CO(2) and NH(3) from urea (urease route)
Step 1 of 1: urease (EC 3.5.1.5). Genes: G1C96_1666 (A0A7Y0F308), ureC (G1C96_1665, A0A7Y0F4S9)
  urea + 2 H2O + H(+) = hydrogencarbonate + 2 NH4(+) [RHEA:20557]
